Lipid IV(A) biosynthesis in Luteimonas marina

Class: Glycolipid biosynthesis. Proteins placed by automatic annotation (unreviewed entries).

Sub-pathway: lipid IV(A) from (3R)-3-hydroxytetradecanoyl-[acyl-carrier-protein] and UDP-N-acetyl-alpha-D-glucosamine
Step 1 of 6: acyl-[acyl-carrier-protein]--UDP-N-acetylglucosamine O-acyltransferase (EC 2.3.1.129). Genes: lpxA (FQY83_10790, A0A5C5U3C1)
  a (3R)-hydroxyacyl-[ACP] + UDP-N-acetyl-alpha-D-glucosamine = a UDP-3-O-[(3R)-3-hydroxyacyl]-N-acetyl-alpha-D-glucosamine + holo-[ACP] [RHEA:67812]
Step 2 of 6: UDP-3-O-acyl-N-acetylglucosamine deacetylase (EC 3.5.1.108). Genes: lpxC (FQY83_16535, A0A5C5TW65)
  a UDP-3-O-[(3R)-3-hydroxyacyl]-N-acetyl-alpha-D-glucosamine + H2O = a UDP-3-O-[(3R)-3-hydroxyacyl]-alpha-D-glucosamine + acetate [RHEA:67816]
Step 4 of 6: UDP-2,3-diacylglucosamine diphosphatase (EC 3.6.1.54). Genes: lpxH (FQY83_16415, A0A5C5TWI0)
  UDP-2-N,3-O-bis[(3R)-3-hydroxytetradecanoyl]-alpha-D-glucosamine + H2O = 2-N,3-O-bis[(3R)-3-hydroxytetradecanoyl]-alpha-D-glucosaminyl 1-phosphate + UMP + 2 H(+) [RHEA:25213]
Step 6 of 6: tetraacyldisaccharide 4'-kinase (EC 2.7.1.130). Genes: lpxK (FQY83_02870, A0A5C5UB76)
  a lipid A disaccharide + ATP = a lipid IVA + ADP + H(+) [RHEA:67840]
